Glycine biosynthesis in Allobosea vaviloviae

Class: Amino-acid biosynthesis. Proteins placed by automatic annotation (unreviewed entries).

Sub-pathway: glycine from L-serine
Step 1 of 1: glycine hydroxymethyltransferase (EC 2.1.2.1). Genes: glyA (AE618_14990, A0A0N1N250), glyA (BHK69_16895, A0A1D7U3F4)
  (6R)-5,10-methylene-5,6,7,8-tetrahydrofolate + glycine + H2O = (6S)-5,6,7,8-tetrahydrofolate + L-serine [RHEA:15481]
